# Secondary metabolism

Organism: Chenopodium quinoa
Source: MapMan bin assignment (MapMan store resource 546)

Secondary metabolism > terpenoids (164):
aur62000016-ra, aur62000017-ra, aur62000306-ra, aur62000370-ra, aur62000660-ra, aur62000841-ra, aur62000984-ra, aur62001311-ra, aur62001313-ra, aur62001314-ra, aur62001315-ra, aur62001382-ra, aur62001926-ra, aur62003198-ra, aur62003199-ra, aur62003539-ra, aur62003680-ra, aur62003717-ra, aur62003884-ra, aur62004036-ra, aur62004760-ra, aur62004863-ra, aur62004975-ra, aur62005132-ra, aur62005294-ra,
aur62005484-ra, aur62005704-ra, aur62005859-ra, aur62006136-ra, aur62006347-ra, aur62006349-ra, aur62006651-ra, aur62006725-ra, aur62007367-ra, aur62007446-ra, aur62007545-ra, aur62008015-ra, aur62008212-ra, aur62009000-ra, aur62009389-ra, aur62009997-ra, aur62010210-ra, aur62010406-ra, aur62010579-ra, aur62010748-ra, aur62011363-ra, aur62011622-ra, aur62011623-ra, aur62012567-ra, aur62012569-ra,
aur62012570-ra, aur62012575-ra, aur62012985-ra, aur62013199-ra, aur62014514-ra, aur62014625-ra, aur62014629-ra, aur62014633-ra, aur62014735-ra, aur62014765-ra, aur62014767-ra, aur62015188-ra, aur62016437-ra, aur62016438-ra, aur62016698-ra, aur62016810-ra, aur62016811-ra, aur62016948-ra, aur62016953-ra, aur62017117-ra, aur62017131-ra, aur62017133-ra, aur62017311-ra, aur62017990-ra, aur62018480-ra,
aur62018622-ra, aur62018623-ra, aur62019187-ra, aur62019188-ra, aur62019353-ra, aur62020732-ra, aur62020735-ra, aur62020738-ra, aur62020943-ra, aur62021124-ra, aur62021803-ra, aur62022386-ra, aur62023071-ra, aur62023302-ra, aur62024257-ra, aur62024301-ra, aur62024378-ra, aur62024990-ra, aur62025597-ra, aur62025671-ra, aur62025693-ra, aur62025695-ra, aur62025696-ra, aur62025697-ra, aur62025698-ra,
aur62025811-ra, aur62026972-ra, aur62027288-ra, aur62027296-ra, aur62027973-ra, aur62027975-ra, aur62027976-ra, aur62027980-ra, aur62029030-ra, aur62029077-ra, aur62029123-ra, aur62029247-ra, aur62029250-ra, aur62029253-ra, aur62029256-ra, aur62029283-ra, aur62029284-ra, aur62029285-ra, aur62029679-ra, aur62029694-ra, aur62029706-ra, aur62029707-ra, aur62030067-ra, aur62030071-ra, aur62030219-ra,
aur62030363-ra, aur62030965-ra, aur62031420-ra, aur62031838-ra, aur62032345-ra, aur62032395-ra, aur62032397-ra, aur62032486-ra, aur62032851-ra, aur62033631-ra, aur62033926-ra, aur62034207-ra, aur62034211-ra, aur62034213-ra, aur62034217-ra, aur62034218-ra, aur62034953-ra, aur62034954-ra, aur62034985-ra, aur62035675-ra, aur62035678-ra, aur62035762-ra, aur62035764-ra, aur62036324-ra, aur62036470-ra,
aur62037493-ra, aur62038022-ra, aur62038430-ra, aur62038591-ra, aur62039349-ra, aur62039630-ra, aur62040729-ra, aur62040846-ra, aur62041156-ra, aur62041840-ra, aur62042241-ra, aur62044185-ra, aur62044218-ra, aur62044351-ra

Secondary metabolism > phenolics (117):
- aur62000019-ra
- aur62000258-ra
- aur62001293-ra
- aur62002064-ra
- aur62002506-ra
- aur62002972-ra
- aur62003013-ra
- aur62003014-ra
- aur62003015-ra
- aur62003047-ra
- aur62003049-ra
- aur62003368-ra
- aur62004178-ra
- aur62004717-ra
- aur62005416-ra
- aur62005842-ra
- aur62005843-ra
- aur62005905-ra
- aur62005987-ra
- aur62007401-ra
- aur62007702-ra
- aur62007817-ra
- aur62007858-ra
- aur62007859-ra
- aur62008515-ra
- aur62008879-ra
- aur62009735-ra
- aur62010257-ra
- aur62010258-ra
- aur62010259-ra
- aur62010260-ra
- aur62010558-ra
- aur62010779-ra
- aur62011112-ra
- aur62011618-ra
- aur62012576-ra
- aur62013241-ra
- aur62013243-ra
- aur62013677-ra
- aur62014077-ra
- aur62014502-ra
- aur62014624-ra
- aur62014672-ra
- aur62014774-ra
- aur62014775-ra
- aur62015133-ra
- aur62015210-ra
- aur62015212-ra
- aur62015213-ra
- aur62015655-ra
- aur62015656-ra
- aur62016433-ra
- aur62016960-ra
- aur62016961-ra
- aur62017331-ra
- aur62017594-ra
- aur62017672-ra
- aur62017673-ra
- aur62017675-ra
- aur62017676-ra
- aur62019190-ra
- aur62019778-ra
- aur62020547-ra
- aur62021370-ra
- aur62021575-ra
- aur62022354-ra
- aur62023632-ra
- aur62023684-ra
- aur62024932-ra
- aur62024942-ra
- aur62025678-ra
- aur62026260-ra
- aur62026272-ra
- aur62026452-ra
- aur62026461-ra
- aur62027331-ra
- aur62028083-ra
- aur62028162-ra
- aur62028163-ra
- aur62028165-ra
- aur62028166-ra
- aur62028178-ra
- aur62029466-ra
- aur62030612-ra
- aur62031829-ra
- aur62032147-ra
- aur62032192-ra
- aur62033205-ra
- aur62033490-ra
- aur62033906-ra
- aur62033907-ra
- aur62034006-ra
- aur62034355-ra
- aur62036209-ra
- aur62036957-ra
- aur62037807-ra
- aur62037808-ra
- aur62037809-ra
- aur62038033-ra
- aur62038036-ra
- aur62038644-ra
- aur62038715-ra
- aur62039682-ra
- aur62039879-ra
- aur62040310-ra
- aur62040467-ra
- aur62041908-ra
- aur62041909-ra
- aur62041911-ra
- aur62042825-ra
- aur62042828-ra
- aur62042829-ra
- aur62043183-ra
- aur62044152-ra
- aur62044209-ra
- aur62044214-ra
- aur62044263-ra

Secondary metabolism > betaines (7):
aur62008284-ra aur62008285-ra aur62027431-ra aur62031047-ra aur62031264-ra aur62032506-ra aur62043230-ra

Identifier: 9
Child terms with annotated genes: Secondary metabolism > terpenoids (164); Secondary metabolism > phenolics (117); Secondary metabolism > betaines (7)
